Photosystem I in Ketobacter alkanivorans GI5

Genome GCF_002863865.1 (Gammaproteobacteria); 1 of 17 orthologous groups present.

- Ycf37, Photosystem I assembly protein Ycf37, contains TPR repeats (COG5714): Kalk_RS09375 (WP_101893997.1, 322 aa)
Not found in this genome: PsaA (COG5701), PsaB (COG5702), PsaC (COG5703), PsaD (COG5704), PsaE (COG5705), PsaF (COG5706), PsaI (COG5707), PsaJ (COG5708), PsaK (COG5709), PsaL (COG5710), PsaM (COG5711), Ycf4 (COG5712), Ycf3 (COG5713), Ycf33 (COG5715), LHCA5 (COG5743), PsaX (COG5745)
